Organism: Ipomoea triloba

Inferred computationally, by protein orthology, from the curated rice pathway; names of forms and residue numbers follow that pathway's proteins.

Steps (the source gives no order; links and order are inferred where one step's product is used by another):

1. Expression of CRL6
Outputs: LOC116032287
Compartment: nucleoplasm
Followed by: step 2

2. Expression of IAA6
Outputs: Homologues of OsIAA18 - Auxin-responsive Aux/IAA gene family member (LOC_OS05G44810)
Compartment: nucleoplasm
Positive regulators: LOC116032287
Where:
  Homologues of OsIAA18 - Auxin-responsive Aux/IAA gene family member (LOC_OS05G44810) = any of LOC115997318, LOC116022505, LOC116011256

3. Expression of FSM
Outputs: LOC116010415
Compartment: nucleoplasm

Members (5): LOC115997318, LOC116010415, LOC116011256, LOC116022505, LOC116032287

Pathway: Crown root development
Plant Reactome R-ITR-9030680

Parent pathway: Root structure development